# beta-Alanine metabolism - Ostreococcus tauri
KEGG pathway ota00410
Organism: Ostreococcus tauri (Eukaryotes > Plants > Green algae > Mamiellophyceae)
The steps and any description are KEGG's general ones. This genome's genes are matched to them by orthology.
Class: Metabolism > Metabolism of other amino acids

[Reactions]
Propanoyl-CoA <=> Propenoyl-CoA. Propanoyl-CoA + Oxygen <=> Propenoyl-CoA + Hydrogen peroxide (R12356, EC 1.3.3.6). Catalysed by acyl-CoA oxidase: OT_ostta01g02650, OT_ostta12g02310.
beta-Alanine <=> 3-Oxopropanoate. beta-Alanine + 2-Oxoglutarate <=> 3-Oxopropanoate + L-Glutamate (R00908, EC 2.6.1.19). Catalysed by 4-aminobutyrate aminotransferase / (S)-3-amino-2-methylpropionate transaminase: OT_ostta10g02200.
beta-Alanine => Pantothenate. ATP + (R)-Pantoate + beta-Alanine <=> AMP + Diphosphate + Pantothenate (R02473, EC 6.3.2.1). Catalysed by pantoate--beta-alanine ligase: OT_ostta09g02630.
L-Aspartate => beta-Alanine. L-Aspartate <=> beta-Alanine + CO2 (R00489, EC 4.1.1.15). Catalysed by glutamate decarboxylase: OT_ostta02g03460.
3-Aminopropanal => beta-Alanine. 3-Aminopropanal + NAD+ + H2O <=> beta-Alanine + NADH + H+ (R00904, EC 1.2.1.3). Catalysed by aldehyde dehydrogenase (NAD+): OT_ostta01g04230.
4-Aminobutyraldehyde => 4-Aminobutanoate. 4-Aminobutyraldehyde + NAD+ + H2O <=> 4-Aminobutanoate + NADH + H+ (R02549, EC 1.2.1.3). Catalysed by aldehyde dehydrogenase (NAD+): OT_ostta01g04230.
